Gluconeogenesis in Limosilactobacillus reuteri sub reuteri DSM 20016

Genome GCF_000016825.1 (Bacilli); 2 of 6 orthologous groups present.

- PckA, Phosphoenolpyruvate carboxykinase, ATP-dependent (COG1866; EC 4.1.1.49): LREU_RS06865 (WP_003668564.1, 566 aa)
- SuhB, Archaeal fructose-1,6-bisphosphatase (COG0483; EC 3.1.3.11): LREU_RS03435 (WP_003668261.1, 257 aa)
Not found in this genome: PpsA (COG0574), PckG (COG1274), Fbp (COG0158), FbpC (COG3855)
